A KEGG organism pathway
Organism: Novosphingobium sp. PP1Y (Prokaryotes > Bacteria > Alphaproteobacteria > Novosphingobium)
Projected from a reference pathway through KEGG orthologs, so not all of it need apply to this organism.

Reaction sequence 1
Step 1: L-Aspartate => 4-Phospho-L-aspartate. ATP + L-Aspartate <=> ADP + 4-Phospho-L-aspartate (R00480, EC 2.7.2.4). Catalysed by aspartate kinase: PP1Y_AT33610, PP1Y_AT4619.
Step 2: 4-Phospho-L-aspartate => L-Aspartate 4-semialdehyde. L-Aspartate 4-semialdehyde + Orthophosphate + NADP+ <=> 4-Phospho-L-aspartate + NADPH + H+ (R02291, EC 1.2.1.11). Catalysed by aspartate-semialdehyde dehydrogenase: PP1Y_AT21114.
Step 3: L-Aspartate 4-semialdehyde => (2S,4S)-4-Hydroxy-2,3,4,5-tetrahydrodipicolinate. L-Aspartate 4-semialdehyde + Pyruvate <=> (2S,4S)-4-Hydroxy-2,3,4,5-tetrahydrodipicolinate + H2O (R10147, EC 4.3.3.7). Catalysed by 4-hydroxy-tetrahydrodipicolinate synthase: PP1Y_AT16046, PP1Y_AT30905, PP1Y_AT31122.
Step 4: (2S,4S)-4-Hydroxy-2,3,4,5-tetrahydrodipicolinate => 2,3,4,5-Tetrahydrodipicolinate. 2,3,4,5-Tetrahydrodipicolinate + NAD+ + H2O <=> (2S,4S)-4-Hydroxy-2,3,4,5-tetrahydrodipicolinate + NADH + H+ (R04198, EC 1.17.1.8). Catalysed by 4-hydroxy-tetrahydrodipicolinate reductase: PP1Y_AT33899. Alternatively: 2,3,4,5-Tetrahydrodipicolinate + NADP+ + H2O <=> (2S,4S)-4-Hydroxy-2,3,4,5-tetrahydrodipicolinate + NADPH + H+ (R04199, EC 1.17.1.8). Catalysed by 4-hydroxy-tetrahydrodipicolinate reductase: PP1Y_AT33899.
Step 5: 2,3,4,5-Tetrahydrodipicolinate => N-Succinyl-2-L-amino-6-oxoheptanedioate. Succinyl-CoA + 2,3,4,5-Tetrahydrodipicolinate + H2O <=> CoA + N-Succinyl-2-L-amino-6-oxoheptanedioate (R04365, EC 2.3.1.117). Catalysed by 2,3,4,5-tetrahydropyridine-2,6-dicarboxylate N-succinyltransferase: PP1Y_AT8490.
Step 6: N-Succinyl-2-L-amino-6-oxoheptanedioate <=> N-Succinyl-LL-2,6-diaminoheptanedioate. N-Succinyl-LL-2,6-diaminoheptanedioate + 2-Oxoglutarate <=> N-Succinyl-2-L-amino-6-oxoheptanedioate + L-Glutamate (R04475, EC 2.6.1.17). Catalysed by acetylornithine/N-succinyldiaminopimelate aminotransferase: PP1Y_AT35701; N-succinyldiaminopimelate aminotransferase: PP1Y_AT13837.
Step 7: N-Succinyl-LL-2,6-diaminoheptanedioate => LL-2,6-Diaminoheptanedioate. N-Succinyl-LL-2,6-diaminoheptanedioate + H2O <=> Succinate + LL-2,6-Diaminoheptanedioate (R02734, EC 3.5.1.18). Catalysed by succinyl-diaminopimelate desuccinylase: PP1Y_AT33926.
Step 8: LL-2,6-Diaminoheptanedioate <=> meso-2,6-Diaminoheptanedioate (R02735, EC 5.1.1.7). Catalysed by diaminopimelate epimerase: PP1Y_AT14333.
Step 9: meso-2,6-Diaminoheptanedioate => L-Lysine. meso-2,6-Diaminoheptanedioate <=> L-Lysine + CO2 (R00451, EC 4.1.1.20). Catalysed by diaminopimelate decarboxylase: PP1Y_AT19749, PP1Y_AT21557, PP1Y_AT4660.

Further reactions
  meso-2,6-Diaminoheptanedioate => UDP-N-acetylmuramoyl-L-alanyl-gamma-D-glutamyl-meso-2,6-diaminopimelate. ATP + UDP-N-acetylmuramoyl-L-alanyl-D-glutamate + meso-2,6-Diaminoheptanedioate <=> ADP + Orthophosphate + UDP-N-acetylmuramoyl-L-alanyl-gamma-D-glutamyl-meso-2,6-diaminopimelate (R02788, EC 6.3.2.13). Catalysed by UDP-N-acetylmuramoyl-L-alanyl-D-glutamate--2,6-diaminopimelate ligase: PP1Y_AT7398.
  UDP-N-acetylmuramoyl-L-alanyl-gamma-D-glutamyl-meso-2,6-diaminopimelate => UDP-N-acetylmuramoyl-L-alanyl-D-glutamyl-6-carboxy-L-lysyl-D-alanyl-D-alanine. ATP + UDP-N-acetylmuramoyl-L-alanyl-gamma-D-glutamyl-meso-2,6-diaminopimelate + D-Alanyl-D-alanine <=> ADP + Orthophosphate + UDP-N-acetylmuramoyl-L-alanyl-D-glutamyl-6-carboxy-L-lysyl-D-alanyl-D-alanine (R04617, EC 6.3.2.10). Catalysed by UDP-N-acetylmuramoyl-tripeptide--D-alanyl-D-alanine ligase: PP1Y_AT7409.
  L-Homoserine <=> L-Aspartate 4-semialdehyde. L-Homoserine + NAD+ <=> L-Aspartate 4-semialdehyde + NADH + H+ (R01773, EC 1.1.1.3). Catalysed by homoserine dehydrogenase: PP1Y_AT35890.
  L-Homoserine <=> L-Aspartate 4-semialdehyde. L-Homoserine + NADP+ <=> L-Aspartate 4-semialdehyde + NADPH + H+ (R01775, EC 1.1.1.3). Catalysed by homoserine dehydrogenase: PP1Y_AT35890.

Compounds on the reference map, across all species
Acetyl-CoA; 2-Oxoglutarate; L-Lysine; L-Aspartate; L-Homoserine; 2-Oxoadipate; L-Aspartate 4-semialdehyde; N6-(L-1,3-Dicarboxypropyl)-L-lysine; LL-2,6-Diaminoheptanedioate; meso-2,6-Diaminoheptanedioate; L-2-Aminoadipate; (R)-2-Hydroxybutane-1,2,4-tricarboxylate; 4-Phospho-L-aspartate; L-2-Amino-6-oxoheptanedioate; 2,3,4,5-Tetrahydrodipicolinate; (Z)-But-1-ene-1,2,4-tricarboxylate; L-2-Aminoadipate 6-semialdehyde; N6-Acetyl-LL-2,6-diaminoheptanedioate; N-Succinyl-LL-2,6-diaminoheptanedioate; N-Succinyl-2-L-amino-6-oxoheptanedioate; UDP-N-acetylmuramoyl-L-alanyl-gamma-D-glutamyl-meso-2,6-diaminopimelate; UDP-N-acetylmuramoyl-L-alanyl-D-glutamyl-6-carboxy-L-lysyl-D-alanyl-D-alanine; alpha-Aminoadipoyl-S-acyl enzyme; N-Acetyl-L-2-amino-6-oxopimelate; L-2-Aminoadipate adenylate; Homoisocitrate; L-Pyrrolysine; LysW-gamma-L-alpha-aminoadipate; LysW-gamma-L-alpha-aminoadipyl 6-phosphate; LysW-gamma-L-alpha-aminoadipate 6-semialdehyde; LysW-gamma-L-lysine; (2S,4S)-4-Hydroxy-2,3,4,5-tetrahydrodipicolinate; (2R,3R)-3-Methylornithine; (2R,3R)-3-Methylornithinyl-N6-lysine; (2R,3R)-3-Methylglutamyl-5-semialdehyde-N6-lysine

This pathway is Lysine biosynthesis - Novosphingobium sp. PP1Y.
KEGG pathway npp00300
Class: Metabolism > Amino acid metabolism

Modules complete in this genome
  Lysine biosynthesis, succinyl-DAP pathway, aspartate => lysine (M00016)
